Guanine degradation in Acidithiobacillus ferridurans

Class: Purine metabolism. Proteins placed by automatic annotation (unreviewed entries).

Other members. Genes: AFERRID_20040 (A0A2Z6IK25)
